Organism: Mesobacillus persicus. Proteins placed by automatic annotation (unreviewed entries).

Sub-pathway: menaquinol from 1,4-dihydroxy-2-naphthoate
Step 1 of 2: 1,4-dihydroxy-2-naphthoate polyprenyltransferase (EC 2.5.1.74). Genes: menA (SAMN05192533_102518, A0A1H7Y544)
  an all-trans-polyprenyl diphosphate + 1,4-dihydroxy-2-naphthoate + H(+) = a 2-demethylmenaquinol + CO2 + diphosphate [RHEA:26478]
Step 2 of 2: demethylmenaquinone methyltransferase (EC 2.1.1.163). Genes: menG (SAMN05192533_106124, A0A1H8BR91)
  a 2-demethylmenaquinol + S-adenosyl-L-methionine = a menaquinol + S-adenosyl-L-homocysteine + H(+) [RHEA:42640]

Not placed at a step:
Member: o-succinylbenzoate synthase (EC 4.2.1.113). Genes: menC (SAMN05192533_101189, A0A1H7VZY0), menC (SAMN05192533_102512, A0A1H7Y440)
  (1R,6R)-6-hydroxy-2-succinyl-cyclohexa-2,4-diene-1-carboxylate = 2-succinylbenzoate + H2O [RHEA:10196]
Member: o-succinylbenzoate--CoA ligase (EC 6.2.1.26). Genes: menE (SAMN05192533_102513, A0A1H7Y6V0)
  2-succinylbenzoate + ATP + CoA = 2-succinylbenzoyl-CoA + AMP + diphosphate [RHEA:17009]
Member: 2-succinyl-5-enolpyruvyl-6-hydroxy-3-cyclohexene-1-carboxylic-acid synthase (EC 2.2.1.9). Genes: menD (SAMN05192533_102516, A0A1H7Y6N0)
  isochorismate + 2-oxoglutarate + H(+) = 5-enolpyruvoyl-6-hydroxy-2-succinyl-cyclohex-3-ene-1-carboxylate + CO2 [RHEA:25593]
Member: 2-succinyl-6-hydroxy-2,4-cyclohexadiene-1-carboxylate synthase (EC 4.2.99.20). Genes: menH (SAMN05192533_102515, A0A1H7Y4A3)
  5-enolpyruvoyl-6-hydroxy-2-succinyl-cyclohex-3-ene-1-carboxylate = (1R,6R)-6-hydroxy-2-succinyl-cyclohexa-2,4-diene-1-carboxylate + pyruvate [RHEA:25597]
Member: 1,4-dihydroxy-2-naphthoyl-CoA synthase (EC 4.1.3.36). Genes: menB (SAMN05192533_102514, A0A1H7Y452)
  2-succinylbenzoyl-CoA + H(+) = 1,4-dihydroxy-2-naphthoyl-CoA + H2O [RHEA:26562]

Pathway: menaquinone biosynthesis (quinol/quinone metabolism) in Mesobacillus persicus.
